Organism: Geomicrobium halophilum. Proteins placed by automatic annotation (unreviewed entries).

Member: preQ1 synthase (EC 1.7.1.13). Genes: queF (HNR44_002845, A0A841Q0N0)
  7-aminomethyl-7-carbaguanine + 2 NADP(+) = 7-cyano-7-carbaguanine + 2 NADPH + 3 H(+) [RHEA:13409]
Member: tRNA-guanosine(34) preQ1 transglycosylase (EC 2.4.2.29). Genes: tgt (HNR44_001460, A0A841PT81)
  7-aminomethyl-7-carbaguanine + guanosine(34) in tRNA = 7-aminomethyl-7-carbaguanosine(34) in tRNA + guanine [RHEA:24104]
Member: S-adenosylmethionine:tRNA ribosyltransferase-isomerase (EC 2.4.99.17). Genes: queA (HNR44_001461, A0A841PYP1)
  7-aminomethyl-7-carbaguanosine(34) in tRNA + S-adenosyl-L-methionine = epoxyqueuosine(34) in tRNA + adenine + L-methionine + 2 H(+) [RHEA:32155]
Member: epoxyqueuosine reductase (EC 1.17.99.6). Genes: queG (HNR44_001537, A0A841Q1B4)
  epoxyqueuosine(34) in tRNA + AH2 = queuosine(34) in tRNA + A + H2O [RHEA:32159]

Pathway: tRNA-queuosine biosynthesis (trna modification) in Geomicrobium halophilum.
